Ethanolamine-phosphate cytidylyltransferase (Pcyt2, UniProt Q922E4)

Organism: Mus musculus
EC: 2.7.7.14

Reactions catalysed
Cytidine triphosphate + O-Phosphoethanolamine => Pyrophosphate + CDP-ethanolamine

Function
Plays an important role in the biosynthesis of the phospholipid phosphatidylethanolamine. Catalyzes the formation of CDP-ethanolamine (By similarity).